A KEGG organism pathway
Organism: Biomaibacter acetigenes (Prokaryotes > Bacteria > Clostridia > Biomaibacter)
Genes are placed on KEGG's reference pathway by orthology. The organism may not use every step.
Only part of this genome's gene assignments is listed here.

Interactions and regulation (reference wiring, genes placed by orthology):
nifS/D2962_11440 [iscS] activates D2962_10550 [moeB].
nifS/D2962_11440 [iscS] activates thiI.

Genes:
mnmA (D2962_07540): tRNA 2-thiouridine(34) synthase MnmA [K00566; EC 2.8.1.13]
thiI (D2962_11435): tRNA 4-thiouridine(8) synthase ThiI [K03151; EC 2.8.1.4]
thiS (D2962_04825): sulfur carrier protein [K03154]
moaC (D2962_14095): cyclic pyranopterin monophosphate synthase MoaC [K03637; EC 4.6.1.17]
moaA (D2962_14100): GTP 3',8-cyclase MoaA [K03639; EC 4.1.99.22]
nifS (D2962_07530): cysteine desulfurase NifS [K04487; EC 2.8.1.7]
D2962_11440: cysteine desulfurase [K04487; EC 2.8.1.7]
D2962_10550: hypothetical protein [K21029; EC 2.7.7.80]

The pathway described above: Sulfur relay system - Biomaibacter acetigenes
KEGG pathway bacg04122
Class: Genetic Information Processing > Folding, sorting and degradation
